Phosphatidylglycerol biosynthesis in Desulfobotulus alkaliphilus

Class: Phospholipid metabolism. Proteins placed by automatic annotation (unreviewed entries).

Other members. Genes: LZ24_02772 (A0A562RDY7)
